Protein modification > phosphorylation > CAMK protein kinase superfamily > SNF1-related SnRK1 kinase complex > catalytic subunit alpha
Cucumis sativus, MapMan bin assignment (MapMan store resource 536)

Identifier: 18.4.5.1.1
Parent bin: Protein modification > phosphorylation > CAMK protein kinase superfamily > SNF1-related SnRK1 kinase complex

Genes assigned to this bin (2):
- csav3_6g006250
- csav3_5g014200
